Organism: Desemzia incerta EGm139, genome GCF_030126965.1 (Bacilli); 1 of 24 orthologous groups of one pathway present.

- PduO, Cob(II)alamin adenosyltransferase (COG2096; EC 2.5.1.17): QNK01_RS00375 (WP_284029496.1, 200 aa)
Not found in this genome: CysG (COG0007), CobF (COG2243), CobJ (COG1010), CobM (COG2875), CobK (COG2099), CobL (COG2241), CobL (COG2242), CobH (COG2082), CobB (COG1797), CobN (COG1429), CobT2 (COG4547), BtuR (COG2109), CobQ (COG1492), CbiB (COG1270), CobY (COG2266), CobU (COG2087), CobS (COG0368), CbiK (COG4822), SirB (COG2138), CbiG (COG2073), CbiD (COG1903), CobT (COG2038), CbiZ (COG1865)

Pathway or system: Cobalamine/B12 biosynthesis.
